Organism: Brassica napus
Source: MapMan bin assignment (PLAZA 5.0)

Genes assigned to this bin (4):
A06p14370, A08p30430, C05p16610, C08p18540

MapMan bin: RNA biosynthesis > RNA polymerase II-dependent transcription > transcription initiation > TFIIh basal transcription factor complex > core module > component TFB4
Identifier: 15.3.3.5.1.6
Parent bin: RNA biosynthesis > RNA polymerase II-dependent transcription > transcription initiation > TFIIh basal transcription factor complex > core module
